Organism: Sequoiadendron giganteum
Source: MapMan bin assignment (PLAZA 5.0)

Subgroup 1 (3):
SEGI_00358, SEGI_27790, SEGI_29610

E2 (5):
SEGI_13364, SEGI_21739, SEGI_25826, SEGI_39735, SEGI_41164

MapMan bin: Protein homeostasis > ubiquitin-proteasome system > ubiquitin-fold protein conjugation > MUB conjugation
Identifier: 19.2.2.5
Parent bin: Protein homeostasis > ubiquitin-proteasome system > ubiquitin-fold protein conjugation
Child terms with annotated genes: Protein homeostasis > ubiquitin-proteasome system > ubiquitin-fold protein conjugation > MUB conjugation > ubiquitin-fold protein (MUB) (3); Protein homeostasis > ubiquitin-proteasome system > ubiquitin-fold protein conjugation > MUB conjugation > conjugation E2 protein (5)
